Organism: Rathayibacter toxicus. Proteins placed by automatic annotation (unreviewed entries).

Sub-pathway: dimethylallyl diphosphate from (2E)-4-hydroxy-3-methylbutenyl diphosphate
Step 1 of 1: 4-hydroxy-3-methylbut-2-enyl diphosphate reductase (EC 1.17.7.4). Genes: ispH (VT73_01405, A0A0U1PVM7)
  dimethylallyl diphosphate + 2 oxidized [2Fe-2S]-[ferredoxin] + H2O = (2E)-4-hydroxy-3-methylbut-2-enyl diphosphate + 2 reduced [2Fe-2S]-[ferredoxin] + 2 H(+) [RHEA:24825]
  isopentenyl diphosphate + 2 oxidized [2Fe-2S]-[ferredoxin] + H2O = (2E)-4-hydroxy-3-methylbut-2-enyl diphosphate + 2 reduced [2Fe-2S]-[ferredoxin] + 2 H(+) [RHEA:24488]

Sub-pathway: dimethylallyl diphosphate from isopentenyl diphosphate
Step 1 of 1: isopentenyl-diphosphate Delta-isomerase (EC 5.3.3.2). Genes: idi (VT73_02900, A0A0U1PTQ1)
  isopentenyl diphosphate = dimethylallyl diphosphate [RHEA:23284]

Pathway: dimethylallyl diphosphate biosynthesis (isoprenoid biosynthesis) in Rathayibacter toxicus.
